Organism: Candidatus Nitrosoglobus terrae. Proteins placed by automatic annotation (unreviewed entries).

Sub-pathway: 1-deoxy-D-xylulose 5-phosphate from D-glyceraldehyde 3-phosphate and pyruvate
Step 1 of 1: 1-deoxy-D-xylulose-5-phosphate synthase (EC 2.2.1.7). Genes: dxs (TAO_1148, A0A1Q2SMZ9)
  D-glyceraldehyde 3-phosphate + pyruvate + H(+) = 1-deoxy-D-xylulose 5-phosphate + CO2 [RHEA:12605]

Pathway: 1-deoxy-D-xylulose 5-phosphate biosynthesis (metabolic intermediate biosynthesis) in Candidatus Nitrosoglobus terrae.
